D-alanine biosynthesis in [Clostridium] ultunense Esp

Class: Amino-acid biosynthesis. Proteins placed by automatic annotation (unreviewed entries).

Sub-pathway: D-alanine from L-alanine
Step 1 of 1: alanine racemase (EC 5.1.1.1). Genes: alr (CUESP1_0173, M1ZFB3)
  L-alanine = D-alanine [RHEA:20249]
